Organism: Bos indicus. Proteins placed by automatic annotation (unreviewed entries).

Member: glycine hydroxymethyltransferase (EC 2.1.2.1). Genes: SHMT2 (A0A6P5BTH7), SHMT1 (A0A6P5DDS9)
  (6R)-5,10-methylene-5,6,7,8-tetrahydrofolate + glycine + H2O = (6S)-5,6,7,8-tetrahydrofolate + L-serine [RHEA:15481]
Member: methylenetetrahydrofolate reductase (NADPH) (EC 1.5.1.53); methylenetetrahydrofolate reductase [NAD(P)H] (EC 1.5.1.20). Genes: MTHFR (A0A6P5D131)
  (6S)-5-methyl-5,6,7,8-tetrahydrofolate + NADP(+) = (6R)-5,10-methylene-5,6,7,8-tetrahydrofolate + NADPH + H(+) [RHEA:19817]
Member: methenyltetrahydrofolate cyclohydrolase (EC 3.5.4.9); formate--tetrahydrofolate ligase (EC 6.3.4.3). Genes: MTHFD1 (A0A6P5CGK8)
  (6R)-5,10-methenyltetrahydrofolate + H2O = (6R)-10-formyltetrahydrofolate + H(+) [RHEA:23700]
  (6S)-5,6,7,8-tetrahydrofolate + formate + ATP = (6R)-10-formyltetrahydrofolate + ADP + phosphate [RHEA:20221]
Other members. Genes: MTHFD1L (A0A6P5C9U0)

Pathway: tetrahydrofolate interconversion (one-carbon metabolism) in Bos indicus.
